Teichoic acid biosynthesis in Clostridium lentum

Class: Cell wall biogenesis. Proteins placed by automatic annotation (unreviewed entries).

Member: N-acetylglucosaminyldiphosphoundecaprenol N-acetyl-beta-D-mannosaminyltransferase (EC 2.4.1.187). Genes: H8R92_04070 (A0A8I0ABY9)
  UDP-N-acetyl-alpha-D-mannosamine + N-acetyl-alpha-D-glucosaminyl-di-trans,octa-cis-undecaprenyl diphosphate = N-acetyl-beta-D-mannosaminyl-(1->4)-N-acetyl-alpha-D-glucosaminyl di-trans,octa-cis-undecaprenyl diphosphate + UDP + H(+) [RHEA:16053]
